Fatty acid beta-oxidation in Flavobacterium cerinum

Class: Lipid metabolism. Proteins placed by automatic annotation (unreviewed entries).

Member: 3-hydroxyacyl-CoA dehydrogenase (EC 1.1.1.35). Genes: EPI11_16455 (A0A444GMP3)
  a (3S)-3-hydroxyacyl-CoA + NAD(+) = a 3-oxoacyl-CoA + NADH + H(+) [RHEA:22432]
